Organism: Cohnella luojiensis. Proteins placed by automatic annotation (unreviewed entries).

Sub-pathway: acetyl-CoA from myo-inositol
Step 5 of 7: 5-dehydro-2-deoxygluconokinase (EC 2.7.1.92). Genes: iolC (E2980_13240, A0A4Y8LVI2), iolC (E2980_02200, A0A4Y8M7C4)
  5-dehydro-2-deoxy-D-gluconate + ATP = 6-phospho-5-dehydro-2-deoxy-D-gluconate + ADP + H(+) [RHEA:13497]
Step 7 of 7: methylmalonate-semialdehyde dehydrogenase (CoA acylating) (EC 1.2.1.27). Genes: iolA (E2980_02205, A0A4Y8M4R7)
  2-methyl-3-oxopropanoate + NAD(+) + CoA + H2O = propanoyl-CoA + hydrogencarbonate + NADH + H(+) [RHEA:20804]
  3-oxopropanoate + NAD(+) + CoA + H2O = hydrogencarbonate + acetyl-CoA + NADH + H(+) [RHEA:76615]
Step 7 of 7: methylmalonate-semialdehyde dehydrogenase (CoA acylating) (EC 1.2.1.27). Genes: iolA (E2980_13235, A0A4Y8M169)
  3-oxopropanoate + NAD(+) + CoA + H2O = hydrogencarbonate + acetyl-CoA + NADH + H(+) [RHEA:76615]
  2-methyl-3-oxopropanoate + NAD(+) + CoA + H2O = propanoyl-CoA + hydrogencarbonate + NADH + H(+) [RHEA:20804]

Pathway: myo-inositol degradation into acetyl-CoA (polyol metabolism) in Cohnella luojiensis.
